Organism: Avicennia marina
Source: MapMan bin assignment (PLAZA 5.0)

Genes assigned to this bin (5):
MSTRG.10415, MSTRG.12400, MSTRG.17670, MSTRG.26587, MSTRG.4006

MapMan bin: Cell cycle organisation > germline development > embryogenesis > E3 ubiquitin protein ligase (RHF)
Identifier: 13.7.4.4
Parent bin: Cell cycle organisation > germline development > embryogenesis
